Monoterpenoid biosynthesis in Bhargavaea massiliensis
Subsystem of 2697500.4 (emmamglass/ProbioticsAndWomensHealth), a genome-scale metabolic model of Bhargavaea massiliensis. It holds 4 reactions and 1 gene.
The model file names no subsystems; reactions are grouped by the subsystem or pathway that their identifiers have in BiGG, VMH, KEGG or MetaCyc, so a group may be only a fragment of its pathway.

reaction | equation | compartment | EC | gene rule | PMID
(-)-Limonene,NADPH:oxygen oxidoreductase (6-hydroxylating) | NADPH + O2 + H+ + Limonene => (-)-trans-Carveol + H2O + NADP | cytosol | 1.14.13.48 | ag:AAC25032 | -
Carveol Dehydrogenase | NADP + (-)-trans-Carveol <=> Carvol + NADPH + H+ | cytosol | 1.1.1.243 | ag:AAC25032 | -
(-)-Limonene,NADPH:oxygen oxidoreductase (7-hydroxylating) | NADPH + O2 + H+ + Limonene => Perillyl alcohol + H2O + NADP | cytosol | 1.14.13.49 | ag:AAC25032 | -
Geranyl-Diphosphate Diphosphate-Lyase [Cyclizing, (-)-Endo-Fenchol-Forming] | H2O + Geranyldiphosphate <=> Fenchyl alcohol + PPi + H+ | cytosol | 4.2.3.10 | - | -